L-valine biosynthesis in Methylomonas denitrificans

Class: Amino-acid biosynthesis. Proteins placed by automatic annotation (unreviewed entries).

Sub-pathway: L-valine from pyruvate
Step 1 of 4: acetolactate synthase (EC 2.2.1.6). Genes: JT25_016080 (A0A126T7B6), JT25_016085 (A0A126T7G9)
  2 pyruvate + H(+) = (2S)-2-acetolactate + CO2 [RHEA:25249]
Step 2 of 4: ketol-acid reductoisomerase (NADP(+)) (EC 1.1.1.86); ketol-acid reductoisomerase [NAD(P)(+)] (EC 1.1.1.383). Genes: ilvC (JT25_016075, A0A126T7E8)
  (2R)-2,3-dihydroxy-3-methylbutanoate + NADP(+) = (2S)-2-acetolactate + NADPH + H(+) [RHEA:22068]
  (2R,3R)-2,3-dihydroxy-3-methylpentanoate + NADP(+) = (S)-2-ethyl-2-hydroxy-3-oxobutanoate + NADPH + H(+) [RHEA:13493]
Step 3 of 4: dihydroxy-acid dehydratase (EC 4.2.1.9). Genes: ilvD (JT25_017290, A0A126T844)
  (2R,3R)-2,3-dihydroxy-3-methylpentanoate = (S)-3-methyl-2-oxopentanoate + H2O [RHEA:27694]
  (2R)-2,3-dihydroxy-3-methylbutanoate = 3-methyl-2-oxobutanoate + H2O [RHEA:24809]
Step 4 of 4: branched-chain-amino-acid transaminase (EC 2.6.1.42). Genes: ilvE (JT25_006185, A0A126T1X5)
  L-isoleucine + 2-oxoglutarate = (S)-3-methyl-2-oxopentanoate + L-glutamate [RHEA:24801]
  L-valine + 2-oxoglutarate = 3-methyl-2-oxobutanoate + L-glutamate [RHEA:24813]
  L-leucine + 2-oxoglutarate = 4-methyl-2-oxopentanoate + L-glutamate [RHEA:18321]
